MapMan bin: Carbohydrate metabolism > mannose metabolism > phosphomannomutase
Species: Cyanidioschyzon merolae
Database: MapMan bin assignment (Mercator4 X4, Ensembl Plants 39)
Identifier: 3.6.2
Parent bin: Carbohydrate metabolism > mannose metabolism

Genes assigned to this bin (1):
- CYME_CMC121C (phosphoglucomutase)
